Transition from vegetative to reproductive shoot apical meristem

Organism: Erythranthe guttata
Source: Plant Reactome R-MGU-8934257; GO: inflorescence development (GO:0010229)

Inferred computationally, by protein orthology, from the curated rice pathway; names of forms and residue numbers follow that pathway's proteins.

Parent pathway: Inflorescence development

Steps (the source gives no order):

1. Expression of MADS14
Outputs: Homologues of MADS15
Location: nucleoplasm
Where:
  Homologues of MADS15 = any of Migut.E00037.1, Migut.D01622.1, Migut.H00589.1

2. Expression of MADS15
Outputs: Homologues of MADS15
Location: nucleoplasm
Positive regulators: FAC (Hd3a:14-3-3:FD1) | FAC (RFT1:14-3-3:FD1)
Where:
  FAC (Hd3a:14-3-3:FD1) = complex of 2 Ghost homologue of Phosphorylated FD1, Hd3a:14-3-3 tetramer
  Hd3a:14-3-3 tetramer = complex of 2 Homologues of Hd3a, 2 Migut.H00205.1
  Homologues of Hd3a = any of Migut.F02093.1, Migut.F02091.1, Migut.F01843.1
  FAC (RFT1:14-3-3:FD1) = complex of Hd3a:14-3-3 tetramer, 2 Ghost homologue of Phosphorylated FD1 at S192

3. Translocation of Hd3a:14-3-3 tetramer
Reaction: Hd3a:GF14C heterotetramer [cytosol] → Hd3a:14-3-3 tetramer [nucleoplasm]
Where:
  Hd3a:GF14C heterotetramer = complex of 2 Migut.H00205.1, 2 Homologues of Hd3a

4. Translocation of RFT1:14-3-3 tetramer
Reaction: Hd3a:GF14C heterotetramer [cytosol] → Hd3a:14-3-3 tetramer [nucleoplasm]

Participating genes (7): Migut.D01622.1, Migut.E00037.1, Migut.F01843.1, Migut.F02091.1, Migut.F02093.1, Migut.H00205.1, Migut.H00589.1